One subsystem of Flavobacterium_sp_S1_bc01_testmultiplegenomes (TheMEMOLab/SalmonMicrobialGenomeAtlas_SMGA), a genome-scale metabolic model of Flavobacterium sp. S1: 3 reactions and 4 genes.

reaction | equation | compartment | EC | gene rule | PMID
NG,NG-Dimethyl-L-arginine dimethylamidohydrolase | NG,NG-Dimethyl-L-arginine + H2O <=> L-citrulline + Dimethylamine | cytosol | - | Flavobacterium_sp._S1_bc01__testmultiplegenomes.RAST.CDS.847 | -
NADPH protein-disulfide oxidoreductase | NADP+ + Protein dithiol <=> H+ + NADPH + Protein disulfide | cytosol | - | Flavobacterium_sp._S1_bc01__testmultiplegenomes.RAST.CDS.2959 | -
Peptide-methionine thioredoxin-disulfide S-oxidoreductase | H2O + Peptide-L-methionine + Oxidized thioredoxin <=> Peptide-L-methionine (R)-S-oxide + Reduced thioredoxin | cytosol | - | Flavobacterium_sp._S1_bc01__testmultiplegenomes.RAST.CDS.205 or Flavobacterium_sp._S1_bc01__testmultiplegenomes.RAST.CDS.3211 | -

Subsystem: Others